MapMan bin: Cellular respiration > oxidative phosphorylation > cytochrome c oxidase complex > core components > component COX6a
Species: Salvia bowleyana
Database: MapMan bin assignment (PLAZA 5.0)
Identifier: 2.4.5.1.6
Parent bin: Cellular respiration > oxidative phosphorylation > cytochrome c oxidase complex > core components

Genes assigned to this bin (2):
- SalBow3G4557
- SalBow3G1594
